# Amino acid metabolism > degradation > aromatic amino acid > tyrosine > maleylacetoacetate isomerase

Organism: Physcomitrium patens
Source: MapMan bin assignment (PLAZA 5.0)

Genes assigned to this bin (1):
- LOC112294083 (glutathione S-transferase 2)

Identifier: 4.2.8.4.3
Parent bin: Amino acid metabolism > degradation > aromatic amino acid > tyrosine
